Pyrimidine metabolism in Acidocella aminolytica 101 DSM 11237
Subsystem of EMBL GEMs Acidocella aminolytica 101 DSM 11237, a genome-scale metabolic model of Acidocella aminolytica 101 DSM 11237. It holds 3 reactions and 3 genes.
The model file names no subsystems; reactions are grouped by the subsystem or pathway that their identifiers have in BiGG, VMH, KEGG or MetaCyc, so a group may be only a fragment of its pathway.

1. DCTP deaminase (DCTPD2), EC 3.5.4.13
   CTP + H+ + H2O => Ammonium + UTP  (cytosol)
   Genes: WP_048878181.1

2. Nucleoside-triphosphatase (UTP) (NTP7), EC 3.6.1.5
   H2O + UTP => H+ + Phosphate + UDP  (cytosol)
   Genes: WP_082075648.1

3. Thymidylate synthase (FAD dependent) (TMDS3), EC 2.1.1.148
   DUMP + H+ + 5,10-Methylenetetrahydrofolate + Nicotinamide adenine dinucleotide phosphate - reduced => DTMP + Nicotinamide adenine dinucleotide phosphate + 5,6,7,8-Tetrahydrofolate  (cytosol)
   Genes: WP_048879633.1